MapMan bin: Amino acid metabolism > biosynthesis > shikimate family > phenylalanine and tyrosine > prephenate aminotransferase (PPA-AT)
Species: Quercus lobata
Database: MapMan bin assignment (PLAZA 5.0)
Identifier: 4.1.5.2.2
Parent bin: Amino acid metabolism > biosynthesis > shikimate family > phenylalanine and tyrosine

Genes assigned to this bin (2):
- LOC115975363 (bifunctional aspartate aminotransferase and glutamate/aspartate-prephenate aminotransferase-like)
- LOC115993922 (bifunctional aspartate aminotransferase and glutamate/aspartate-prephenate aminotransferase-like)
